Organism: Trinickia symbiotica. Proteins placed by automatic annotation (unreviewed entries).

Sub-pathway: UMP from uracil
Step 1 of 1: uracil phosphoribosyltransferase (EC 2.4.2.9). Genes: upp (C0Z20_14140, A0A2N7X2M3)
  UMP + diphosphate = 5-phospho-alpha-D-ribose 1-diphosphate + uracil [RHEA:13017]

Pathway: UMP biosynthesis via salvage pathway (pyrimidine metabolism) in Trinickia symbiotica.
